Organism: Setaria viridis
Source: MapMan bin assignment (PLAZA 5.0)

SNAP25-group component (3):
- LOC117839594 (SNAP25 homologous protein SNAP32)
- LOC117841509 (SNAP25 homologous protein SNAP32)
- LOC117866787 (SNAP25 homologous protein SNAP32)

MapMan bin: Vesicle trafficking > post-Golgi trafficking > target membrane fusion > membrane fusion complexes > Qbc-type SNARE components
Identifier: 22.3.5.1.3
Parent bin: Vesicle trafficking > post-Golgi trafficking > target membrane fusion > membrane fusion complexes
Child terms with annotated genes: Vesicle trafficking > post-Golgi trafficking > target membrane fusion > membrane fusion complexes > Qbc-type SNARE components > SNAP25-group component (3)
